# Butanoate metabolism - Desulfolutivibrio sulfoxidireducens
KEGG pathway dsx00650
Organism: Desulfolutivibrio sulfoxidireducens (Prokaryotes > Bacteria > Thermodesulfobacteriota > Desulfolutivibrio)
Derived from the reference map by orthology, which does not show that the pathway is active here.
Class: Metabolism > Carbohydrate metabolism

## GABA (gamma-Aminobutyrate) shunt (module M00027, partly present)
1) L-Glutamate => 4-Aminobutanoate. L-Glutamate <=> 4-Aminobutanoate + CO2 (R00261, EC 4.1.1.15). Catalysed by glutamate decarboxylase: GD604_02465.
2) 4-Aminobutanoate <=> Succinate semialdehyde. Reaction R01648 or R10178. No gene is listed for this step.
3) Succinate semialdehyde => Succinate. Succinate semialdehyde + NAD+ + H2O <=> Succinate + NADH + H+ (R00713, EC 1.2.1.16). Catalysed by succinate-semialdehyde dehydrogenase / glutarate-semialdehyde dehydrogenase: GD604_15380. Alternatively: Succinate semialdehyde + NADP+ + H2O <=> Succinate + NADPH + H+ (R00714, EC 1.2.1.16, 1.2.1.79). Catalysed by succinate-semialdehyde dehydrogenase / glutarate-semialdehyde dehydrogenase: GD604_15380.

## Further reactions
Succinate <=> Fumarate. Quinone + Succinate <=> Hydroquinone + Fumarate (R02164, EC 1.3.5.1). Catalysed by succinate dehydrogenase flavoprotein subunit: GD604_12615; succinate dehydrogenase iron-sulfur subunit: GD604_12610; succinate dehydrogenase subunit C: GD604_12620.
Pyruvate => (S)-2-Acetolactate. (S)-2-Acetolactate + CO2 <=> 2 Pyruvate (R00226, EC 2.2.1.6). Catalysed by acetolactate synthase I/II/III large subunit: ilvB (GD604_05725), ilvB (GD604_08035), GD604_09530; acetolactate synthase I/III small subunit: ilvN (GD604_08040).
(S)-2-Acetolactate => (R)-Acetoin. (S)-2-Acetolactate <=> (R)-Acetoin + CO2 (R02948, EC 4.1.1.5). Catalysed by acetolactate decarboxylase: budA (GD604_13970).
Pyruvate => Acetyl-CoA. 2 Reduced ferredoxin + Acetyl-CoA + CO2 + 2 H+ <=> 2 Oxidized ferredoxin + Pyruvate + CoA (R01196, EC 1.2.7.1, 1.2.7.11). Catalysed by pyruvate ferredoxin oxidoreductase alpha subunit: porA (GD604_12025); pyruvate ferredoxin oxidoreductase beta subunit: GD604_12020; pyruvate ferredoxin oxidoreductase delta subunit: porD (GD604_12030); pyruvate ferredoxin oxidoreductase gamma subunit: GD604_11675; 2-oxoglutarate/2-oxoacid ferredoxin oxidoreductase subunit alpha: vorB (GD604_07170), GD604_10780, GD604_12815; 2-oxoglutarate/2-oxoacid ferredoxin oxidoreductase subunit beta: GD604_07175, GD604_10785, GD604_12810.
Butanal => Butanoyl-CoA. Butanal + CoA + NAD+ <=> Butanoyl-CoA + NADH + H+ (R01172, EC 1.2.1.10). Catalysed by acetaldehyde dehydrogenase / alcohol dehydrogenase: adhE (GD604_01505).

## Compounds on the reference map, across all species
Pyruvate; Acetyl-CoA; L-Glutamate; 2-Oxoglutarate; Succinate; Succinyl-CoA; Fumarate; Methanol; Butanoyl-CoA; Acetoacetate; Acetone; Succinate semialdehyde; Butanoic acid; Acetoacetyl-CoA; 4-Aminobutanoate; (S)-3-Hydroxy-3-methylglutaryl-CoA; (R)-Malate; Diacetyl; (R)-Acetoin; Crotonoyl-CoA; 4-Hydroxybutanoic acid; (R)-3-Hydroxybutanoate; (S)-3-Hydroxybutanoyl-CoA; Maleic acid; Butanal; (S)-Acetoin; Propan-2-ol; Vinylacetyl-CoA; Glutaconyl-1-CoA; Butanoylphosphate; 2-Hydroxyglutarate; (R,R)-Butane-2,3-diol; (S,S)-Butane-2,3-diol; 2-Hydroxyglutaryl-CoA; (R)-3-Hydroxybutanoyl-CoA; (R)-3-((R)-3-Hydroxybutanoyloxy)butanoate; (S)-2-Acetolactate; 1-Butanol; Poly-beta-hydroxybutyrate; 3-Butynoate; 3-Butyn-1-al; 3-Butyn-1-ol; 4-Hydroxybutyryl-CoA; Methyl acetate; meso-2,3-Butanediol; Propane; Butane

## Related pathways
Glycolysis / Gluconeogenesis; Citrate cycle (TCA cycle); Alanine, aspartate and glutamate metabolism; Arginine and proline metabolism; Pyruvate metabolism; Vitamin B6 metabolism
